Exchange and demand reactions in Aciduliprofundum boonei T469
Subsystem of KBase model GCF_000025665.1, a genome-scale metabolic model of Aciduliprofundum boonei T469. It holds 45 reactions.

Boundary reactions, extracellular space, leaves the system: CO2; Gly-Gln; L-Arginine; Gly-Tyr; Gly-Phe; ala-L-asp-L; Gly-Leu; Gly-Cys; ala-L-glu-L; Hg2+; gly-glu-L; met-L-ala-L; HYXN; Ala-His; Gly-Met; Cys-Gly; ala-L-Thr-L; Ala-Gln; Cd2+; gly-pro-L; L-alanylglycine; Ala-Leu; gly-asn-L; gly-asp-L; PPi; Pb.
Boundary reactions, extracellular space, both ways: Fe2+; Co2+; Mg; Mn2+; Zn2+; Cl-; fe3; D-Glucose; NH3; Na+; Phosphate; Ca2+; K+; O2; H+; H2O; Cu2+; Sulfate.
Boundary reactions, cytosol, leaves the system: Biomass.